Oxidative phosphorylation in Tsukamurella sputi

Class: Energy metabolism. Proteins placed by automatic annotation (unreviewed entries).

Member: cytochrome-c oxidase (EC 7.1.1.9). Genes: ctaD (FK268_17250, A0A5C5RJG9), ctaD (FK268_02795, A0A5C5RVI1)
  4 Fe(II)-[cytochrome c] + O2 + 8 H(+)(in) = 4 Fe(III)-[cytochrome c] + 2 H2O + 4 H(+)(out) [RHEA:11436]
